L-lysine biosynthesis via DAP pathway in Actinomarinicola tropica

Class: Amino-acid biosynthesis. Proteins placed by automatic annotation (unreviewed entries).

Sub-pathway: (S)-tetrahydrodipicolinate from L-aspartate
Step 1 of 4: aspartate kinase (EC 2.7.2.4). Genes: GH723_16420 (A0A5Q2RQ39)
  L-aspartate + ATP = 4-phospho-L-aspartate + ADP [RHEA:23776]
Step 2 of 4: aspartate-semialdehyde dehydrogenase (EC 1.2.1.11). Genes: asd (GH723_16415, A0A5Q2RTL2)
  L-aspartate 4-semialdehyde + phosphate + NADP(+) = 4-phospho-L-aspartate + NADPH + H(+) [RHEA:24284]
Step 3 of 4: 4-hydroxy-tetrahydrodipicolinate synthase (EC 4.3.3.7). Genes: dapA (GH723_07150, A0A5Q2RGZ5)
  L-aspartate 4-semialdehyde + pyruvate = (2S,4S)-4-hydroxy-2,3,4,5-tetrahydrodipicolinate + H2O + H(+) [RHEA:34171]
Step 4 of 4: 4-hydroxy-tetrahydrodipicolinate reductase (EC 1.17.1.8). Genes: dapB (GH723_07105, A0A5Q2RNW8)
  (S)-2,3,4,5-tetrahydrodipicolinate + NADP(+) + H2O = (2S,4S)-4-hydroxy-2,3,4,5-tetrahydrodipicolinate + NADPH + H(+) [RHEA:35331]
  (S)-2,3,4,5-tetrahydrodipicolinate + NAD(+) + H2O = (2S,4S)-4-hydroxy-2,3,4,5-tetrahydrodipicolinate + NADH + H(+) [RHEA:35323]

Sub-pathway: DL-2,6-diaminopimelate from LL-2,6-diaminopimelate
Step 1 of 1: diaminopimelate epimerase (EC 5.1.1.7). Genes: dapF (GH723_07255, A0A5Q2RGR4)
  (2S,6S)-2,6-diaminopimelate = meso-2,6-diaminopimelate [RHEA:15393]

Sub-pathway: L-lysine from DL-2,6-diaminopimelate
Step 1 of 1: diaminopimelate decarboxylase (EC 4.1.1.20). Genes: lysA (GH723_05370, A0A5Q2RMA8)
  meso-2,6-diaminopimelate + H(+) = L-lysine + CO2 [RHEA:15101]
